Pyridoxal 5'-phosphate biosynthesis

Organism: Brassica oleracea
Source: Plant Reactome R-BOL-1119594; GO: pyridoxal 5'-phosphate biosynthetic process (GO:0042823)

Inferred computationally, by protein orthology, from the curated rice pathway; names of forms and residue numbers follow that pathway's proteins.

Parent pathway: Cofactor biosyntheses

Steps (the source gives no order):

Reaction 1: 1-deoxy-D-xylulose-5-phosphate synthase
D-glyceraldehyde-3-phosphate + PYR => 1-deoxy-D-xylulose 5-phosphate + CO2
Takes place in: cytosol
Catalysed by: 1-deoxy-D-xylulose-5-phosphate synthase, 1-deoxy-D-xylulose-5-phosphate synthase activity (EC 2.2.1.7)
Where:
  D-glyceraldehyde-3-phosphate = glyceraldehyde 3-phosphate
  PYR = pyruvate
  1-deoxy-D-xylulose-5-phosphate synthase = any of Homologues of transketolase (LOC_OS05G33840.1), Bo9g171330
  Homologues of transketolase (LOC_OS05G33840.1) = any of LOC106309119, LOC106305904, LOC106328802
Leads on, in another pathway, to: 2-C-methyl-D-erythritol-4-phosphate+NADP+->1-deoxy-D-xylulose 5-phosphate+NADPH (in Methylerythritol phosphate pathway)

Reaction 2: pyridoxal 5'-phosphate synthase
PDXP + O2 => H2O2 + PXLP
Takes place in: cytosol
Catalysed by: pyridoxal 5'-phosphate synthase, pyridoxamine phosphate oxidase activity (EC 1.4.3.5)
Where:
  PDXP = pyridoxine 5'-phosphate
  PXLP = pyridoxal 5'-phosphate(2-)
  pyridoxal 5'-phosphate synthase = any of Homologues of pyridoxamine 5'-phosphate oxidase family protein (LOC_OS03G02450.1), Homologues of pyridoxamine 5'-phosphate oxidase family protein (LOC_OS02G05500.1), LOC106320480
  Homologues of pyridoxamine 5'-phosphate oxidase family protein (LOC_OS03G02450.1) = any of Bo01827s010, LOC106337335
  Homologues of pyridoxamine 5'-phosphate oxidase family protein (LOC_OS02G05500.1) = any of LOC106336333, Bo5g103600, LOC106314681, Bo5g103610, LOC106296786

Participating genes (12): Bo01827s010, Bo5g103600, Bo5g103610, Bo9g171330, LOC106296786, LOC106305904, LOC106309119, LOC106314681, LOC106320480, LOC106328802, LOC106336333, LOC106337335